Gut microbiome atlas model msp_0693: Glyoxylate and dicarboxylate metabolism
Organism: unclassified Lachnoclostridium (metagenomic species pangenome msp_0693)
12 reactions.
The model file names no subsystems; reactions are grouped by the subsystem or pathway that their identifiers have in BiGG, VMH, KEGG or MetaCyc, so a group may be only a fragment of its pathway.

1. 4-Hydroxy-2-oxoglutarate glyoxylate-lyase (rxn00328), EC 4.1.3.16, 4.1.1.3, 4.1.2.14
   4-Hydroxy-2-oxoglutarate => Pyruvate + Glyoxalate  (cytosol)

2. Formate:NAD+ oxidoreductase (rxn00371), EC 1.2.1.2
   NAD + Formate => NADH + CO2  (cytosol)

3. 2-Phosphoglycolate phosphohydrolase (rxn00980), EC 3.1.3.18
   H2O + 2-Phosphoglycolate => Phosphate + H+ + Glycolate  (cytosol)

4. (S)-2-Hydroxy-acid:oxygen 2-oxidoreductase (rxn00333), EC 1.1.3.15
   O2 + Glycolate => H2O2 + Glyoxalate  (cytosol)

5. (R)-Glycerate:NAD+ oxidoreductase (rxn01280), EC 1.1.1.60
   NADH + H+ + Tartronate semialdehyde => NAD + Glycerate  (cytosol)

6. (R)-Glycerate:NADP+ oxidoreductase (rxn01281), EC 1.1.1.60
   NADPH + H+ + Tartronate semialdehyde => NADP + Glycerate  (cytosol)

7. Glycol:NAD+ oxidoreductase (rxn01305), EC 1.1.1.77
   NAD + 1,2-Ethanediol <=> NADH + H+ + Glycolaldehyde  (cytosol)

8. glycolaldehyde:NAD+ oxidoreductase (rxn00979), EC 1.2.1.21
   H2O + NAD + Glycolaldehyde => NADH + 2 H+ + Glycolate  (cytosol)

9. meso-Tartaric acid:NAD+ oxidoreductase (rxn01847), EC 1.1.1.93
   NADH + H+ + Oxaloglycolate => NAD + meso-Tartrate  (cytosol)

10. tartrate dehydrogenase (rxn04143), EC 1.1.1.93
   NADH + H+ + Oxaloglycolate => NAD + Tartrate  (cytosol)

11. (R,R)-Tartrate hydro-lyase (rxn00245), EC 4.2.1.32, 4.2.1.81
   Tartrate => H2O + Oxaloacetate  (cytosol)

12. L-Glutamate:ferredoxin oxidoreductase (transaminating) (rxn12822), EC 1.4.7.1
   2-Oxoglutarate + L-Glutamine + 2 H+ + 2 Reducedferredoxin => 2 L-Glutamate + 2 Oxidizedferredoxin  (cytosol)